Organism: Carica papaya
Source: MapMan bin assignment (PLAZA 5.0)

Genes assigned to this bin (1):
- Cpa.g.sc103.67

MapMan bin: RNA processing > mRNA silencing > miRNA pathway > DCL1-HYL1 miRNA biogenesis complex > component SERRATE
Identifier: 16.9.2.1.3
Parent bin: RNA processing > mRNA silencing > miRNA pathway > DCL1-HYL1 miRNA biogenesis complex
